A KEGG organism pathway
Organism: Enterococcus casseliflavus (Prokaryotes > Bacteria > Bacilli > Enterococcus)
The steps and any description are KEGG's general ones. This genome's genes are matched to them by orthology.

[Genes]
* ECBG_00347: hypothetical protein [K13444; EC 1.8.3.7]
* ECBG_00590: hypothetical protein [K24915]
* ECBG_02435: hypothetical protein [K01206; EC 3.2.1.51]
* ECBG_02440: hypothetical protein [K01206; EC 3.2.1.51]
* ECBG_02617: hypothetical protein [K01206; EC 3.2.1.51]
* ECBG_02433: hypothetical protein [K12373; EC 3.2.1.52]
* ECBG_02437: hypothetical protein [K12373; EC 3.2.1.52]
* ECBG_01597: N4-(beta-N-acetylglucosaminyl)-L-asparaginase [K01444; EC 3.5.1.26]

The pathway described above: Lysosome - Enterococcus casseliflavus
KEGG pathway ecas04142
Class: Cellular Processes > Transport and catabolism
